Organism: Bondarzewia mesenterica. Proteins placed by automatic annotation (unreviewed entries).

Other members. Genes: EW146_g3968 (A0A4S4LX11), EW146_g6134 (A0A4V3XEL9), EW146_g851 (A0A4V6S1K9)

Pathway: IMP biosynthesis via salvage pathway (purine metabolism) in Bondarzewia mesenterica.
